# Benzoate degradation - Marinobacter salinus
KEGG pathway msq00362
Organism: Marinobacter salinus (Prokaryotes > Bacteria > other Gammaproteobacteria > Marinobacter)
Genes are placed on KEGG's reference pathway by orthology. The organism may not use every step.
Class: Metabolism > Xenobiotics biodegradation and metabolism

[Catechol meta-cleavage, catechol => acetyl-CoA / 4-methylcatechol => propanoyl-CoA (module M00569, complete in this genome)]
1) Catechol => 2-Hydroxymuconate semialdehyde. Catechol + Oxygen <=> 2-Hydroxymuconate semialdehyde (R00816, EC 1.13.11.2). Catalysed by catechol 2,3-dioxygenase: BKP64_13865.
2) 2-Hydroxymuconate semialdehyde => 2-Hydroxymuconate. 2-Hydroxymuconate semialdehyde + NAD+ + H2O <=> 2-Hydroxymuconate + NADH + H+ (R02762, EC 1.2.1.85). Catalysed by aminomuconate-semialdehyde/2-hydroxymuconate-6-semialdehyde dehydrogenase: BKP64_13860.
3) 2-Hydroxymuconate <=> gamma-Oxalocrotonate (R03966, EC 5.3.2.6). Catalysed by 4-oxalocrotonate tautomerase: BKP64_00585, BKP64_13830.
4) gamma-Oxalocrotonate => 2-Hydroxy-2,4-pentadienoate. gamma-Oxalocrotonate <=> 2-Hydroxy-2,4-pentadienoate + CO2 (R02602, EC 4.1.1.77). Catalysed by 2-oxo-3-hexenedioate decarboxylase: BKP64_13835.
* Alternative to steps 2-4: 2-Hydroxymuconate semialdehyde => 2-Hydroxy-2,4-pentadienoate. 2-Hydroxy-2,4-pentadienoate + Formate <=> 2-Hydroxymuconate semialdehyde + H2O (R02604, EC 3.7.1.9). Catalysed by 2-hydroxymuconate-semialdehyde hydrolase: BKP64_13855.
5) 2-Hydroxy-2,4-pentadienoate => 4-Hydroxy-2-oxopentanoate. 2-Hydroxy-2,4-pentadienoate + H2O <=> 4-Hydroxy-2-oxopentanoate (R02601, EC 4.2.1.80). Catalysed by 2-oxopent-4-enoate/cis-2-oxohex-4-enoate hydratase: BKP64_13850.
6) 4-Hydroxy-2-oxopentanoate => Pyruvate + Acetaldehyde. Acetaldehyde + Pyruvate <=> 4-Hydroxy-2-oxopentanoate (R00750, EC 4.1.3.39). Catalysed by 4-hydroxy 2-oxovalerate aldolase: BKP64_13840.
7) Acetaldehyde <=> Acetyl-CoA. Acetaldehyde + CoA + NAD+ <=> Acetyl-CoA + NADH + H+ (R00228, EC 1.2.1.10). Catalysed by acetaldehyde dehydrogenase: BKP64_13845.
8) New starting compound: 4-Methylcatechol => 2-Hydroxy-5-methyl-cis,cis-muconic semialdehyde. 4-Methylcatechol + Oxygen <=> 2-Hydroxy-5-methyl-cis,cis-muconic semialdehyde (R05295, EC 1.13.11.2). Catalysed by catechol 2,3-dioxygenase: BKP64_13865.
9) 2-Hydroxy-5-methyl-cis,cis-muconic semialdehyde => 2-Hydroxy-5-methyl-cis,cis-muconate. 2-Hydroxy-5-methyl-cis,cis-muconic semialdehyde + NAD+ + H2O <=> 2-Hydroxy-5-methyl-cis,cis-muconate + NADH + H+ (R05353, EC 1.2.1.85). Catalysed by aminomuconate-semialdehyde/2-hydroxymuconate-6-semialdehyde dehydrogenase: BKP64_13860.
10) 2-Hydroxy-5-methyl-cis,cis-muconate <=> 2-Oxo-5-methyl-cis-muconate (R05389, EC 5.3.2.6). Catalysed by 4-oxalocrotonate tautomerase: BKP64_00585, BKP64_13830.
11) 2-Oxo-5-methyl-cis-muconate => 2-Hydroxy-cis-hex-2,4-dienoate. 2-Oxo-5-methyl-cis-muconate <=> 2-Hydroxy-cis-hex-2,4-dienoate + CO2 (R05374, EC 4.1.1.77). Catalysed by 2-oxo-3-hexenedioate decarboxylase: BKP64_13835.
* Alternative to steps 9-11: 2-Hydroxy-5-methyl-cis,cis-muconic semialdehyde => 2-Hydroxy-cis-hex-2,4-dienoate. 2-Hydroxy-5-methyl-cis,cis-muconic semialdehyde + H2O <=> Formate + 2-Hydroxy-cis-hex-2,4-dienoate (R05865, EC 3.7.1.9). Catalysed by 2-hydroxymuconate-semialdehyde hydrolase: BKP64_13855.
12) 2-Hydroxy-cis-hex-2,4-dienoate => 4-Hydroxy-2-oxohexanoic acid. 2-Hydroxy-cis-hex-2,4-dienoate + H2O <=> 4-Hydroxy-2-oxohexanoic acid (R05864, EC 4.2.1.132). Catalysed by 2-oxopent-4-enoate/cis-2-oxohex-4-enoate hydratase: BKP64_13850.
13) 4-Hydroxy-2-oxohexanoic acid => Pyruvate + Propanal. Reaction R05298. No gene is listed for this step.
14) Propanal => Propanoyl-CoA. Reaction R09097. No gene is listed for this step.

[Benzene degradation, benzene => catechol (module M00548, complete in this genome)]
1) Benzene => Phenol. Benzene + Oxygen + NADH + H+ <=> Phenol + NAD+ + H2O (R10042, EC 1.14.13.244). Catalysed by phenol/toluene 2-monooxygenase (NADH) P3/A3: BKP64_13885; phenol/toluene 2-monooxygenase (NADH) P1/A1: BKP64_13895; phenol/toluene 2-monooxygenase (NADH) P2/A2: BKP64_13890; phenol/toluene 2-monooxygenase (NADH) P4/A4: BKP64_13880; phenol/toluene 2-monooxygenase (NADH) P5/A5: BKP64_13875; phenol/toluene 2-monooxygenase (NADH) P0/A0: BKP64_13900.
2) Phenol => Catechol. Phenol + Oxygen + NADH + H+ <=> Catechol + NAD+ + H2O (R10043, EC 1.14.13.244). Catalysed by phenol/toluene 2-monooxygenase (NADH) P3/A3: BKP64_13885; phenol/toluene 2-monooxygenase (NADH) P1/A1: BKP64_13895; phenol/toluene 2-monooxygenase (NADH) P2/A2: BKP64_13890; phenol/toluene 2-monooxygenase (NADH) P4/A4: BKP64_13880; phenol/toluene 2-monooxygenase (NADH) P5/A5: BKP64_13875; phenol/toluene 2-monooxygenase (NADH) P0/A0: BKP64_13900.

[Benzoate degradation, cyclohexanecarboxylic acid =>pimeloyl-CoA (module M00540, partly present)]
1) Cyclohexane-1-carboxylate => Cyclohexane-1-carbonyl-CoA. Cyclohexane-1-carboxylate + CoA + ATP <=> Cyclohexane-1-carbonyl-CoA + AMP + Diphosphate (R05620, EC 6.2.1.-). Catalysed by cyclohexanecarboxylate-CoA ligase: BKP64_15440.
2) Cyclohexane-1-carbonyl-CoA => Cyclohex-1-ene-1-carbonyl-CoA. Cyclohexane-1-carbonyl-CoA + Acceptor <=> Cyclohex-1-ene-1-carbonyl-CoA + Reduced acceptor (R05619, EC 1.3.-.-). Catalysed by cyclohexanecarboxyl-CoA dehydrogenase: BKP64_15425.
3) Cyclohex-1-ene-1-carbonyl-CoA => 2-Hydroxycyclohexane-1-carbonyl-CoA. Reaction R05600. No gene is listed for this step.
4) 2-Hydroxycyclohexane-1-carbonyl-CoA => 2-Oxocyclohexane-1-carbonyl-CoA. 2-Hydroxycyclohexane-1-carbonyl-CoA + NAD+ <=> 2-Oxocyclohexane-1-carbonyl-CoA + NADH + H+ (R05582, EC 1.1.1.-). Catalysed by 2-hydroxycyclohexanecarboxyl-CoA dehydrogenase: BKP64_15435.
5) 2-Oxocyclohexane-1-carbonyl-CoA => Pimeloyl-CoA. 2-Oxocyclohexane-1-carbonyl-CoA + H2O <=> Pimeloyl-CoA (R05592, EC 3.1.2.-). Catalysed by 2-ketocyclohexanecarboxyl-CoA hydrolase: BKP64_15430.

[Further reactions]
* 3-Oxoadipyl-CoA => Succinyl-CoA + Acetyl-CoA. Succinyl-CoA + Acetyl-CoA <=> CoA + 3-Oxoadipyl-CoA (R00829, EC 2.3.1.16, 2.3.1.174). Catalysed by acetyl-CoA acyltransferase: fadA (BKP64_06760); 3-oxoadipyl-CoA thiolase: BKP64_18475.
* 3-Hydroxypimeloyl-CoA => 3-Oxopimeloyl-CoA. 3-Hydroxypimeloyl-CoA + NAD+ <=> 3-Oxopimeloyl-CoA + NADH + H+ (R05305, EC 1.1.1.35). Catalysed by 3-hydroxyacyl-CoA dehydrogenase / enoyl-CoA hydratase / 3-hydroxybutyryl-CoA epimerase: BKP64_08305; 3-hydroxyacyl-CoA dehydrogenase / enoyl-CoA hydratase / 3-hydroxybutyryl-CoA epimerase / enoyl-CoA isomerase: BKP64_06765; 3-hydroxyacyl-CoA dehydrogenase: BKP64_14230, BKP64_15915.
* 3-Oxopimeloyl-CoA => Glutaryl-CoA. 3-Oxopimeloyl-CoA + CoA <=> Glutaryl-CoA + Acetyl-CoA (R05586, EC 2.3.1.16). Catalysed by acetyl-CoA acyltransferase: fadA.
* Glutaryl-CoA => Crotonoyl-CoA. Glutaryl-CoA + Electron-transferring flavoprotein <=> Crotonoyl-CoA + Reduced electron-transferring flavoprotein + CO2 (R02488, EC 1.3.8.6). Catalysed by glutaryl-CoA dehydrogenase: BKP64_14255.
* Crotonoyl-CoA => (S)-3-Hydroxybutanoyl-CoA. (S)-3-Hydroxybutanoyl-CoA <=> Crotonoyl-CoA + H2O (R03026, EC 4.2.1.17). Catalysed by 3-hydroxyacyl-CoA dehydrogenase / enoyl-CoA hydratase / 3-hydroxybutyryl-CoA epimerase: BKP64_08305; 3-hydroxyacyl-CoA dehydrogenase / enoyl-CoA hydratase / 3-hydroxybutyryl-CoA epimerase / enoyl-CoA isomerase: BKP64_06765.
* (S)-3-Hydroxybutanoyl-CoA => Acetoacetyl-CoA. (S)-3-Hydroxybutanoyl-CoA + NADP+ <=> Acetoacetyl-CoA + NADPH + H+ (R01976, EC 1.1.1.157). Catalysed by 3-hydroxybutyryl-CoA dehydrogenase: BKP64_18485.
* Acetoacetyl-CoA => Acetyl-CoA. 2 Acetyl-CoA <=> CoA + Acetoacetyl-CoA (R00238, EC 2.3.1.16, 2.3.1.9). Catalysed by acetyl-CoA C-acetyltransferase: BKP64_14225, BKP64_18760, BKP64_02305, BKP64_02700, BKP64_15910, BKP64_09235, BKP64_08300; acetyl-CoA acyltransferase: fadA.
* Glutaconyl-1-CoA => Crotonoyl-CoA. Glutaconyl-1-CoA <=> Crotonoyl-CoA + CO2 (R03028, EC 1.3.8.6, 7.2.4.5). Catalysed by carboxybiotin decarboxylase: BKP64_07745.
* 3-Sulfocatechol => 2-Hydroxymuconate. 3-Sulfocatechol + Oxygen + H2O <=> 2-Hydroxymuconate + Sulfite (R07795, EC 1.13.11.2). Catalysed by catechol 2,3-dioxygenase: BKP64_13865.

[Modules complete in this genome]
* Benzene degradation, benzene => catechol (M00548)
* Catechol meta-cleavage, catechol => acetyl-CoA / 4-methylcatechol => propanoyl-CoA (M00569)
